Glycine, serine, alanine, and threonine metabolism in Anaeromyxobacter dehalogenans 2CP 1
Subsystem of EMBL GEMs Anaeromyxobacter dehalogenans 2CP 1, a genome-scale metabolic model of Anaeromyxobacter dehalogenans 2CP 1. It holds 4 reactions and 3 genes.
The model file names no subsystems; reactions are grouped by the subsystem or pathway that their identifiers have in BiGG, VMH, KEGG or MetaCyc, so a group may be only a fragment of its pathway.

reaction | equation | compartment | EC | gene rule | PMID
Glycine C acetyltransferase  irreversible | L-2-Amino-3-oxobutanoate + CoA → Acetyl-CoA + Glycine | cytosol | 2.3.1.37 | WP_012633124.1 | -
HSDx | L-Homoserine + NAD+ ⇌ L-Aspartate 4-semialdehyde + H+ + NADH | cytosol | 1.1.1.3 | WP_012633482.1 | -
L-allo-Threonine Aldolase | L-Allo-threonine → Acetaldehyde + Glycine | cytosol | 4.1.2.5 | WP_012632349.1 | -
Threonine aldolase | L-Threonine → Acetaldehyde + Glycine | cytosol | 4.1.2.5 | WP_012632349.1 | -

Genes: WP_012633124.1, WP_012633482.1, WP_012632349.1